Purine nucleoside salvage in Cohnella lupini

Class: Purine metabolism. Proteins placed by automatic annotation (unreviewed entries).

Member: purine-nucleoside phosphorylase (EC 2.4.2.1). Genes: DFP95_10530 (A0A3D9IIN1), DFP95_103414 (A0A3D9IQV9)
  a purine 2'-deoxy-D-ribonucleoside + phosphate = a purine nucleobase + 2-deoxy-alpha-D-ribose 1-phosphate [RHEA:36431]
